# RNA processing > organelle machinery > pre-mRNA splicing > mitochondrial RNA splicing > group-II intron splicing > splicing factor (mCSF)

Organism: Setaria italica
Source: MapMan bin assignment (PLAZA 5.0)

Genes assigned to this bin (2):
- Seita.6G039500
- Seita.6G045700

Identifier: 16.11.4.2.1.8
Parent bin: RNA processing > organelle machinery > pre-mRNA splicing > mitochondrial RNA splicing > group-II intron splicing
